Organism: Polynucleobacter arcticus. Proteins placed by automatic annotation (unreviewed entries).

Sub-pathway: dUMP from dCTP (dUTP route)
Step 1 of 2: dCTP deaminase (EC 3.5.4.13). Genes: dcd (DN92_02530, A0A6M9PDD5)
  dCTP + H2O + H(+) = dUTP + NH4(+) [RHEA:22680]
Step 2 of 2: dUTP diphosphatase (EC 3.6.1.23). Genes: dut (DN92_09005, A0A6M9PMK9)
  dUTP + H2O = dUMP + diphosphate + H(+) [RHEA:10248]

Pathway: dUMP biosynthesis (pyrimidine metabolism) in Polynucleobacter arcticus.
